# Carbon fixation in photosynthetic organisms - Corynebacterium glutamicum ATCC 13032 (Bielefeld)
KEGG pathway cgb00710
Organism: Corynebacterium glutamicum ATCC 13032 (Bielefeld) (Prokaryotes > Bacteria > Actinomycetota > Corynebacterium)
Projected from a reference pathway through KEGG orthologs, so not all of it need apply to this organism.
Class: Metabolism > Energy metabolism

CAM (Crassulacean acid metabolism), dark (module M00168, complete in this genome):
1. Phosphoenolpyruvate + CO2 => Oxaloacetate. Orthophosphate + Oxaloacetate <=> H2O + Phosphoenolpyruvate + CO2 (R00345, EC 4.1.1.31). Catalysed by phosphoenolpyruvate carboxylase: ppc (cg1787).
2. Oxaloacetate => (S)-Malate. (S)-Malate + NAD+ <=> Oxaloacetate + NADH + H+ (R00342, EC 1.1.1.37). Catalysed by malate dehydrogenase: mdh (cg2613).

Reductive pentose phosphate cycle (Calvin cycle) (module M00165, partly present):
1. CO2 + D-Ribulose 1,5-bisphosphate => 3-Phospho-D-glycerate. Reaction R00024. No gene is listed for this step.
2. 3-Phospho-D-glycerate => 3-Phospho-D-glyceroyl phosphate. ATP + 3-Phospho-D-glycerate <=> ADP + 3-Phospho-D-glyceroyl phosphate (R01512, EC 2.7.2.3). Catalysed by phosphoglycerate kinase: pgk (cg1790).
3. 3-Phospho-D-glyceroyl phosphate => D-Glyceraldehyde 3-phosphate. D-Glyceraldehyde 3-phosphate + Orthophosphate + NAD+ <=> 3-Phospho-D-glyceroyl phosphate + NADH + H+ (R01061, EC 1.2.1.12). Catalysed by glyceraldehyde 3-phosphate dehydrogenase (phosphorylating): gap (cg1791), gapX (cg1069).
4. D-Glyceraldehyde 3-phosphate <=> Glycerone phosphate (R01015, EC 5.3.1.1). Catalysed by triosephosphate isomerase (TIM): tpi (cg1789).
5. D-Glyceraldehyde 3-phosphate + Glycerone phosphate => D-Fructose 1,6-bisphosphate. D-Fructose 1,6-bisphosphate <=> Glycerone phosphate + D-Glyceraldehyde 3-phosphate (R01068, EC 4.1.2.13). Catalysed by fructose-bisphosphate aldolase, class II: fda (cg3068).
6. D-Fructose 1,6-bisphosphate => D-Fructose 6-phosphate. D-Fructose 1,6-bisphosphate + H2O <=> D-Fructose 6-phosphate + Orthophosphate (R00762, EC 3.1.3.11). Catalysed by fructose-1,6-bisphosphatase II: glpX (cg1157).
7. D-Fructose 6-phosphate + D-Glyceraldehyde 3-phosphate <=> D-Erythrose 4-phosphate + D-Xylulose 5-phosphate (R01067, EC 2.2.1.1). Catalysed by transketolase: tkt (cg1774).
8. D-Erythrose 4-phosphate + Glycerone phosphate => Sedoheptulose 1,7-bisphosphate. Sedoheptulose 1,7-bisphosphate <=> Glycerone phosphate + D-Erythrose 4-phosphate (R01829, EC 4.1.2.13). Catalysed by fructose-bisphosphate aldolase, class II: fda.
9. From the product of step 7: D-Erythrose 4-phosphate + D-Fructose 6-phosphate => Sedoheptulose 7-phosphate + D-Glyceraldehyde 3-phosphate. Sedoheptulose 7-phosphate + D-Glyceraldehyde 3-phosphate <=> D-Erythrose 4-phosphate + D-Fructose 6-phosphate (R08575, EC 2.2.1.2). Catalysed by transaldolase: tal (cg1776).
10. From the product of step 8: Sedoheptulose 1,7-bisphosphate => Sedoheptulose 7-phosphate. Reaction R01845. No gene is listed for this step.
11. Sedoheptulose 7-phosphate + D-Glyceraldehyde 3-phosphate <=> D-Ribose 5-phosphate + D-Xylulose 5-phosphate (R01641, EC 2.2.1.1). Catalysed by transketolase: tkt.
12. D-Ribose 5-phosphate <=> D-Ribulose 5-phosphate (R01056, EC 5.3.1.6). Catalysed by ribose 5-phosphate isomerase B: rpi (cg2658).
13. From the product of step 11: D-Xylulose 5-phosphate => D-Ribulose 5-phosphate. D-Ribulose 5-phosphate <=> D-Xylulose 5-phosphate (R01529, EC 5.1.3.1). Catalysed by ribulose-phosphate 3-epimerase: rpe (cg1801).
14. D-Ribulose 5-phosphate => D-Ribulose 1,5-bisphosphate. Reaction R01523. No gene is listed for this step.

Modules complete in this genome:
* CAM (Crassulacean acid metabolism), dark (M00168)
